IMP biosynthesis via salvage pathway in Romboutsia hominis

Class: Purine metabolism. Proteins placed by automatic annotation (unreviewed entries).

Sub-pathway: IMP from hypoxanthine
Step 1 of 1: hypoxanthine phosphoribosyltransferase (EC 2.4.2.8). Genes: FRIFI_0162 (A0A2P2BRV8), FRIFI_2314 (A0A2P2BTZ2)
  GMP + diphosphate = guanine + 5-phospho-alpha-D-ribose 1-diphosphate [RHEA:25424]
  IMP + diphosphate = hypoxanthine + 5-phospho-alpha-D-ribose 1-diphosphate [RHEA:17973]
